# Phosphonate and phosphinate metabolism - Annamia dubia NIES-4383
KEGG pathway adq00440
Organism: Annamia dubia NIES-4383
Genes are placed on KEGG's reference pathway by orthology. The organism may not use every step.
Only part of this genome's gene assignments is listed here.
Class: Metabolism > Metabolism of other amino acids

Natural products containing carbon-phosphorous bonds, so-called C-P compounds, are derivatives of phosphonate and phosphinate with substitution of alkyl group for hydrogen of phosphorus-hydrogen bonds. C-P compounds have been found in many organisms, but only protists and bacteria, mostly Actinobacteria, have biosynthetic capacity. A common reaction in the biosynthetic pathway is C-P bond forming reaction from phosphoenolpyruvate (PEP) to phosphonopyruvate (PnPy) catalyzed by PEP phosphomutase. 2-Aminoethylphosphonate (AEP) is the most abundant C-P compound in the natural world. AEP derivatives include phosphonoprotein, phosphonoglycan, and phosphonolipid. Other known C-P compounds are bioactive substances used in medicine (antibiotics) and agriculture (herbicide) such as fosfomycin, FR-33289, rhizocticin, and bialaphos.

Reactions:
- Phosphoenolpyruvate <=> 3-Phosphonopyruvate (R00661, EC 5.4.2.9). Catalysed by phosphoenolpyruvate phosphomutase: pepM (Anndu_16950).
